L-ornithine biosynthesis II

Organism: Brassica rapa ssp. Pekinensis
Source: ChinesecabbageCyc enzyme list, placed on PMN pathways by enzyme name (computationally predicted pathway/genome database)

Identifier: ARGININE-SYN4-PWY
Pathway class: L-Ornithine Biosynthesis
Evidence in the reference record: computational

Summary (from the reference record of this pathway):
General Background L-ornithine is an amino acid, but it is not a component of proteins nor is it coded for by DNA. In mammals, it plays a role in the urea cycle for the disposal of ammonia where it is synthesized from L-arginine by arginase 1. It is also a precursor of L-arginine synthesis in the urea cycle and nitric oxide biosynthesis II (mammals). The initial steps of ornithine biosynthesis in lower organisms proceeds either via N acetylated intermediates or the use of a dedicated carrier protein to protect the intermediates. This is presumed to prevent the spontaneous cyclization of glutamate derivatives, which leads to proline biosynthesis [PMID 12633501]. Indeed in mammals, L-glutamate-5-semialdehyde can spontaneously cyclize to (S)-1-pyrroline-5-carboxylate, an intermediate in L-proline biosynthesis I. In lower organisms that lack the nitric oxide biosynthesis II (mammals) and urea cycle, ornithine participates in the de novo biosynthesis of L-arginine. About this Pathway This pathway describes the de novo biosynthesis of L-ornithine from 2-oxoglutarate which occurs in the mitochondria. L-glutamate is formed from 2-oxoglutarate within the mitochondrial matrix by the mitochondrial glutamate dehydrogenases [PMID 8207021]. L-glutamate is then converted to L-glutamate-5-semialdehyde by mitochondrial δ-1-pyrroline-5-carboxylate synthase [PMID 8761662]. The conversion of L-glutamate-5-semialdehyde to L-ornithine occurs within the mitochondrial lumen by ornithine aminotransferase [PMID 2507357]. At this point, L-ornithine can enter either nitric oxide biosynthesis II (mammals) or urea cycle to synthesize L-arginine.

Steps:
1. NAD(P)H + 2-oxoglutarate + ammonium + H+ <=> NAD(P)+ + H2O + L-glutamate (EC 1.4.1.3; GLUTAMATE-DEHYDROGENASE-NADP+-RXN)
   enzyme: glutamate dehydrogenase, encoded by BRAA10G029780.3.5C, BRAA05G043300.3.5C, BRAA06G002540.3.5C, BRAA10G022020.3.5C, BRAA01G044610.3.5C, BRAA02G002380.3.5C, BRAA08G002510.3.5C, BRAA03G003010.3.5C
2. L-glutamate + ATP => γ-L-glutamyl 5-phosphate + ADP (EC 2.7.2.11; GLUTKIN-RXN)
   enzyme: glutamate 5-kinase, encoded by BRAA03G021010.3.5C, BRAA04G004810.3.5C, BRAA09G048300.3.5C, BRAA04G029140.3.5C, BRAA05G006190.3.5C
3. γ-L-glutamyl 5-phosphate + NADPH + H+ => L-glutamate 5-semialdehyde + phosphate + NADP+ (EC 1.2.1.41; GLUTSEMIALDEHYDROG-RXN)
   enzyme: glutamate-5-semialdehyde dehydrogenase, encoded by BRAA03G021010.3.5C, BRAA04G004810.3.5C, BRAA09G048300.3.5C, BRAA04G029140.3.5C, BRAA05G006190.3.5C
4. L-glutamate + L-glutamate 5-semialdehyde => L-ornithine + 2-oxoglutarate (EC 2.6.1.13; ORNITHINE-GLU-AMINOTRANSFERASE-RXN)
   enzyme: ornithine aminotransferase, encoded by BRAA09G022510.3.5C, BRAA09G022520.3.5C, BRAA06G043480.3.5C

Genes (16): BRAA10G029780.3.5C, BRAA05G043300.3.5C, BRAA06G002540.3.5C, BRAA10G022020.3.5C, BRAA01G044610.3.5C, BRAA02G002380.3.5C, BRAA08G002510.3.5C, BRAA03G003010.3.5C, BRAA03G021010.3.5C, BRAA04G004810.3.5C, BRAA09G048300.3.5C, BRAA04G029140.3.5C, BRAA05G006190.3.5C, BRAA09G022510.3.5C, BRAA09G022520.3.5C, BRAA06G043480.3.5C
